L-lysine biosynthesis via DAP pathway in Actinomyces radicidentis

Class: Amino-acid biosynthesis. Proteins placed by automatic annotation (unreviewed entries).

Sub-pathway: (S)-tetrahydrodipicolinate from L-aspartate
Step 1 of 4: aspartate kinase (EC 2.7.2.4). Genes: AXF14_05340 (A0A0X8JE10)
  L-aspartate + ATP = 4-phospho-L-aspartate + ADP [RHEA:23776]
Step 2 of 4: aspartate-semialdehyde dehydrogenase (EC 1.2.1.11). Genes: asd (AXF14_05345, A0A120KL26)
  L-aspartate 4-semialdehyde + phosphate + NADP(+) = 4-phospho-L-aspartate + NADPH + H(+) [RHEA:24284]
Step 3 of 4: 4-hydroxy-tetrahydrodipicolinate synthase (EC 4.3.3.7). Genes: dapA (AXF14_08950, A0A0X8JFI4)
  L-aspartate 4-semialdehyde + pyruvate = (2S,4S)-4-hydroxy-2,3,4,5-tetrahydrodipicolinate + H2O + H(+) [RHEA:34171]
Step 4 of 4: 4-hydroxy-tetrahydrodipicolinate reductase (EC 1.17.1.8). Genes: dapB (AXF14_08940, A0A0X8JF43)
  (S)-2,3,4,5-tetrahydrodipicolinate + NADP(+) + H2O = (2S,4S)-4-hydroxy-2,3,4,5-tetrahydrodipicolinate + NADPH + H(+) [RHEA:35331]
  (S)-2,3,4,5-tetrahydrodipicolinate + NAD(+) + H2O = (2S,4S)-4-hydroxy-2,3,4,5-tetrahydrodipicolinate + NADH + H(+) [RHEA:35323]

Sub-pathway: LL-2,6-diaminopimelate from (S)-tetrahydrodipicolinate (succinylase route)
Step 1 of 3: 2,3,4,5-tetrahydropyridine-2,6-dicarboxylate N-succinyltransferase (EC 2.3.1.117). Genes: dapD (AXF14_02220, A0A120KKX5)
  (S)-2,3,4,5-tetrahydrodipicolinate + succinyl-CoA + H2O = (S)-2-succinylamino-6-oxoheptanedioate + CoA [RHEA:17325]

Sub-pathway: DL-2,6-diaminopimelate from LL-2,6-diaminopimelate
Step 1 of 1: diaminopimelate epimerase (EC 5.1.1.7). Genes: dapF (AXF14_12625, A0A109W379)
  (2S,6S)-2,6-diaminopimelate = meso-2,6-diaminopimelate [RHEA:15393]

Sub-pathway: L-lysine from DL-2,6-diaminopimelate
Step 1 of 1: diaminopimelate decarboxylase (EC 4.1.1.20). Genes: AXF14_01150 (A0A0X8JCP7)
  meso-2,6-diaminopimelate + H(+) = L-lysine + CO2 [RHEA:15101]
